2029117.3 (emmamglass/ProbioticsAndWomensHealth): Streptomycin biosynthesis
Organism: Vandammella animalimorsus
5 reactions and 7 genes.
The model file names no subsystems; reactions are grouped by the subsystem or pathway that their identifiers have in BiGG, VMH, KEGG or MetaCyc, so a group may be only a fragment of its pathway.
Identifiers like xyl:ET495_09035 are KEGG genes, often of other species, which seem to stand in for this genome's matching genes.

1. Dttp:Alpha-D-Glucose-1-Phosphate Thymidylyltransferase, EC 2.7.7.24
   TTP + Glucose-1-phosphate <=> dTDPglucose + PPi  (cytosol)
   Genes: xyl:ET495_09035 or oto:ADJ79_07885

2. Dtdp-Glucose 4,6-Dehydratase, EC 4.2.1.46
   dTDPglucose => H2O + dTDP-4-oxo-6-deoxy-D-glucose  (cytosol)
   Genes: melm:C7H73_15105 or aii:E4K63_02220

3. dTDP-4-dehydro-6-deoxy-D-glucose 3,5-epimerase, EC 5.1.3.13
   dTDP-4-oxo-6-deoxy-D-glucose <=> dTDP-4-oxo-L-rhamnose  (cytosol)
   Genes: oto:ADJ79_07920

4. Dtdp-4-Dehydrorhamnose Reductase, EC 1.1.1.133
   NADPH + H+ + dTDP-4-oxo-L-rhamnose <=> dTDP-rhamnose + NADP  (cytosol)
   Genes: oto:ADJ79_07880

5. Myo-Inositol-1(Or 4)-Monophosphatase, EC 3.1.3.25
   Inositol 3-phosphate + H2O => Phosphate + L-Inositol  (cytosol)
   Genes: cke:B5M06_10855